Isopentenyl diphosphate biosynthesis via DXP pathway in Leptospira perdikensis

Class: Isoprenoid biosynthesis. Proteins placed by automatic annotation (unreviewed entries).

Sub-pathway: isopentenyl diphosphate from 1-deoxy-D-xylulose 5-phosphate
Step 1 of 6: 1-deoxy-D-xylulose-5-phosphate reductoisomerase (EC 1.1.1.267). Genes: dxr (EHQ49_10465, A0A4R9JGC6)
  2-C-methyl-D-erythritol 4-phosphate + NADP(+) = 1-deoxy-D-xylulose 5-phosphate + NADPH + H(+) [RHEA:13717]
Step 3 of 6: 4-(cytidine 5'-diphospho)-2-C-methyl-D-erythritol kinase (EC 2.7.1.148). Genes: ispE (EHQ49_03055, A0A4R9JHT8)
  4-CDP-2-C-methyl-D-erythritol + ATP = 4-CDP-2-C-methyl-D-erythritol 2-phosphate + ADP + H(+) [RHEA:18437]
Step 4 of 6: 2-C-methyl-D-erythritol 2,4-cyclodiphosphate synthase (EC 4.6.1.12). Genes: ispF (EHQ49_03440, A0A4V3JPG7)
  4-CDP-2-C-methyl-D-erythritol 2-phosphate = 2-C-methyl-D-erythritol 2,4-cyclic diphosphate + CMP [RHEA:23864]
Step 5 of 6: (E)-4-hydroxy-3-methylbut-2-enyl-diphosphate synthase (flavodoxin) (EC 1.17.7.3); (E)-4-hydroxy-3-methylbut-2-enyl-diphosphate synthase (ferredoxin) (EC 1.17.7.1). Genes: ispG (EHQ49_16405, A0A4R9JGH2)
  (2E)-4-hydroxy-3-methylbut-2-enyl diphosphate + oxidized [flavodoxin] + H2O + 2 H(+) = 2-C-methyl-D-erythritol 2,4-cyclic diphosphate + reduced [flavodoxin] [RHEA:43604]
  (2E)-4-hydroxy-3-methylbut-2-enyl diphosphate + 2 oxidized [2Fe-2S]-[ferredoxin] + H2O = 2-C-methyl-D-erythritol 2,4-cyclic diphosphate + 2 reduced [2Fe-2S]-[ferredoxin] + H(+) [RHEA:26119]
Step 6 of 6: 4-hydroxy-3-methylbut-2-enyl diphosphate reductase (EC 1.17.7.4). Genes: ispH (EHQ49_14885, A0A4R9JDJ0)
  isopentenyl diphosphate + 2 oxidized [2Fe-2S]-[ferredoxin] + H2O = (2E)-4-hydroxy-3-methylbut-2-enyl diphosphate + 2 reduced [2Fe-2S]-[ferredoxin] + 2 H(+) [RHEA:24488]
  dimethylallyl diphosphate + 2 oxidized [2Fe-2S]-[ferredoxin] + H2O = (2E)-4-hydroxy-3-methylbut-2-enyl diphosphate + 2 reduced [2Fe-2S]-[ferredoxin] + 2 H(+) [RHEA:24825]
